LPS core biosynthesis in Chimaeribacter californicus

Class: Bacterial outer membrane biogenesis. Proteins placed by automatic annotation (unreviewed entries).

Member: ADP-glyceromanno-heptose 6-epimerase (EC 5.1.3.20). Genes: hldD (CYR55_16650, A0A2N5E097)
  ADP-D-glycero-beta-D-manno-heptose = ADP-L-glycero-beta-D-manno-heptose [RHEA:17577]
Member: D-glycero-beta-D-manno-heptose 1-phosphate adenylyltransferase (EC 2.7.7.70); D-glycero-beta-D-manno-heptose-7-phosphate kinase (EC 2.7.1.167). Genes: hldE (CYR55_11760, A0A2N5E4Z7)
  D-glycero-beta-D-manno-heptose 1-phosphate + ATP + H(+) = ADP-D-glycero-beta-D-manno-heptose + diphosphate [RHEA:27465]
  D-glycero-beta-D-manno-heptose 7-phosphate + ATP = D-glycero-beta-D-manno-heptose 1,7-bisphosphate + ADP + H(+) [RHEA:27473]
Member: lipid IVA 3-deoxy-D-manno-octulosonic acid transferase (EC 2.4.99.12); (Kdo)-lipid IVA 3-deoxy-D-manno-octulosonic acid transferase (EC 2.4.99.13). Genes: CYR55_16595 (A0A2N5E089)
  lipid IVA (E. coli) + CMP-3-deoxy-beta-D-manno-octulosonate = alpha-Kdo-(2->6)-lipid IVA (E. coli) + CMP + H(+) [RHEA:28066]
  alpha-Kdo-(2->6)-lipid IVA (E. coli) + CMP-3-deoxy-beta-D-manno-octulosonate = alpha-Kdo-(2->4)-alpha-Kdo-(2->6)-lipid IVA (E. coli) + CMP + H(+) [RHEA:28062]
